Organism: Amycolatopsis lurida NRRL 2430. Proteins placed by automatic annotation (unreviewed entries).

Sub-pathway: alpha-ribazole from 5,6-dimethylbenzimidazole
Step 1 of 2: nicotinate-nucleotide--dimethylbenzimidazole phosphoribosyltransferase (EC 2.4.2.21). Genes: cobT (BB31_35960, A0A2P2FIH5), BB31_19530 (A0A2P2FSK6)
  5,6-dimethylbenzimidazole + nicotinate beta-D-ribonucleotide = alpha-ribazole 5'-phosphate + nicotinate + H(+) [RHEA:11196]

Pathway: alpha-ribazole biosynthesis (nucleoside biosynthesis) in Amycolatopsis lurida NRRL 2430.
